Pathway: Pentose phosphate pathway - Streptomyces scabiei
KEGG pathway scb00030
Organism: Streptomyces scabiei (Prokaryotes > Bacteria > Actinomycetota > Streptomyces)
The steps and any description are KEGG's general ones. This genome's genes are matched to them by orthology.
Class: Metabolism > Carbohydrate metabolism

The pentose phosphate pathway is a process of glucose turnover that produces NADPH as reducing equivalents and pentoses as essential parts of nucleotides. There are two different phases in the pathway. One is irreversible oxidative phase in which glucose-6P is converted to ribulose-5P by oxidative decarboxylation, and NADPH is generated. The other is reversible non-oxidative phase in which phosphorylated sugars are interconverted to generate xylulose-5P, ribulose-5P, and ribose-5P. Phosphoribosyl pyrophosphate (PRPP) formed from ribose-5P is an activated compound used in the biosynthesis of histidine and purine/pyrimidine nucleotides. This pathway map also shows the Entner-Doudoroff pathway where 6-P-gluconate is dehydrated and then cleaved into pyruvate and glyceraldehyde-3P.

## Pentose phosphate pathway (Pentose phosphate cycle) (module M00004, complete in this genome)
Step 1: beta-D-Glucose 6-phosphate => D-Glucono-1,5-lactone 6-phosphate. beta-D-Glucose 6-phosphate + NADP+ <=> D-Glucono-1,5-lactone 6-phosphate + NADPH + H+ (R02736, EC 1.1.1.363, 1.1.1.49). Catalysed by glucose-6-phosphate 1-dehydrogenase: SCAB_15731, zwf (SCAB_69901). Alternatively: beta-D-Glucose 6-phosphate + NAD+ <=> D-Glucono-1,5-lactone 6-phosphate + NADH + H+ (R10907, EC 1.1.1.363). Catalysed by glucose-6-phosphate 1-dehydrogenase: SCAB_15731, zwf.
Step 2: D-Glucono-1,5-lactone 6-phosphate => 6-Phospho-D-gluconate. D-Glucono-1,5-lactone 6-phosphate + H2O <=> 6-Phospho-D-gluconate (R02035, EC 3.1.1.31). Catalysed by 6-phosphogluconolactonase: pgl (SCAB_69881); 6-phosphogluconolactonase: SCAB_9291.
Step 3: 6-Phospho-D-gluconate => D-Ribulose 5-phosphate. 6-Phospho-D-gluconate + NADP+ <=> D-Ribulose 5-phosphate + CO2 + NADPH + H+ (R01528, EC 1.1.1.44). Catalysed by 6-phosphogluconate dehydrogenase: SCAB_11811, SCAB_15751, SCAB_45801. Alternatively: 6-Phospho-D-gluconate + NAD+ <=> D-Ribulose 5-phosphate + CO2 + NADH + H+ (R10221, EC 1.1.1.343). Catalysed by 6-phosphogluconate dehydrogenase: SCAB_11811, SCAB_15751, SCAB_45801.
Step 4: D-Ribulose 5-phosphate <=> D-Xylulose 5-phosphate (R01529, EC 5.1.3.1). Catalysed by ribulose-phosphate 3-epimerase: rpe (SCAB_75371).
Step 5: From the product of step 3: D-Ribulose 5-phosphate <=> D-Ribose 5-phosphate. D-Ribose 5-phosphate <=> D-Ribulose 5-phosphate (R01056, EC 5.3.1.6). Catalysed by ribose 5-phosphate isomerase B: SCAB_59851, SCAB_85391.
Step 6: D-Ribose 5-phosphate + D-Xylulose 5-phosphate <=> Sedoheptulose 7-phosphate + D-Glyceraldehyde 3-phosphate. Sedoheptulose 7-phosphate + D-Glyceraldehyde 3-phosphate <=> D-Ribose 5-phosphate + D-Xylulose 5-phosphate (R01641, EC 2.2.1.1). Catalysed by transketolase: tktA2 (SCAB_17411), tktA (SCAB_69921).
Step 7: Sedoheptulose 7-phosphate + D-Glyceraldehyde 3-phosphate <=> D-Erythrose 4-phosphate + D-Fructose 6-phosphate (R08575, EC 2.2.1.2). Catalysed by transaldolase: tal2 (SCAB_69911), SCAB_15721.
Step 8: D-Erythrose 4-phosphate + D-Xylulose 5-phosphate <=> D-Fructose 6-phosphate + D-Glyceraldehyde 3-phosphate. D-Fructose 6-phosphate + D-Glyceraldehyde 3-phosphate <=> D-Erythrose 4-phosphate + D-Xylulose 5-phosphate (R01067, EC 2.2.1.1). Catalysed by transketolase: tktA2, tktA.
Step 9: D-Fructose 6-phosphate <=> alpha-D-Glucose 6-phosphate. alpha-D-Glucose 6-phosphate <=> D-Fructose 6-phosphate (R13199, EC 5.3.1.9). Catalysed by glucose-6-phosphate isomerase: pgi2 (SCAB_69751).
Step 10: alpha-D-Glucose 6-phosphate <=> beta-D-Glucose 6-phosphate (R02739, EC 5.3.1.9). Catalysed by glucose-6-phosphate isomerase: pgi2.

## Formaldehyde assimilation, ribulose monophosphate pathway (module M00345, partly present)
Step 1: D-Ribulose 5-phosphate + Formaldehyde <=> D-arabino-Hex-3-ulose 6-phosphate. Reaction R05338. No gene is listed for this step.
Step 2: D-arabino-Hex-3-ulose 6-phosphate <=> D-Fructose 6-phosphate. Reaction R05339. No gene is listed for this step.
Step 3: D-Fructose 6-phosphate => D-Fructose 1,6-bisphosphate. ATP + D-Fructose 6-phosphate <=> ADP + D-Fructose 1,6-bisphosphate (R00756, EC 2.7.1.11). Catalysed by ATP-dependent phosphofructokinase / diphosphate-dependent phosphofructokinase: pfkA3 (SCAB_78581), pfkA1 (SCAB_67621), pfkA2 (SCAB_28201).
Step 4: D-Fructose 1,6-bisphosphate <=> D-Glyceraldehyde 3-phosphate. D-Fructose 1,6-bisphosphate <=> Glycerone phosphate + D-Glyceraldehyde 3-phosphate (R01068, EC 4.1.2.13). Catalysed by fructose-bisphosphate aldolase, class II: fba (SCAB_42161), agaY (SCAB_82891).

## Further reactions
* 2-Dehydro-3-deoxy-6-phospho-D-gluconate <=> D-Glyceraldehyde 3-phosphate + Pyruvate (R05605, EC 4.1.2.14). Catalysed by 2-dehydro-3-deoxyphosphogluconate aldolase / (4S)-4-hydroxy-2-oxoglutarate aldolase: kgdA (SCAB_6561), SCAB_87531, kdgA (SCAB_65671).
* D-Ribose 5-phosphate <=> 5-Phospho-alpha-D-ribose 1-diphosphate. ATP + D-Ribose 5-phosphate <=> AMP + 5-Phospho-alpha-D-ribose 1-diphosphate (R01049, EC 2.7.6.1). Catalysed by ribose-phosphate pyrophosphokinase: prsA (SCAB_9171), prsA2 (SCAB_54161).
* 2-Dehydro-3-deoxy-D-gluconate => 2-Dehydro-3-deoxy-6-phospho-D-gluconate. ATP + 2-Dehydro-3-deoxy-D-gluconate <=> ADP + 2-Dehydro-3-deoxy-6-phospho-D-gluconate (R01541, EC 2.7.1.45). Catalysed by 2-dehydro-3-deoxygluconokinase: SCAB_6571, SCAB_33951, SCAB_87541.
* D-Xylulose 5-phosphate => D-Glyceraldehyde 3-phosphate. D-Xylulose 5-phosphate + Orthophosphate <=> Acetyl phosphate + D-Glyceraldehyde 3-phosphate + H2O (R01621, EC 4.1.2.9). Catalysed by xylulose-5-phosphate/fructose-6-phosphate phosphoketolase: SCAB_4201.
* D-Fructose 6-phosphate <=> D-Fructose 1,6-bisphosphate. Diphosphate + D-Fructose 6-phosphate <=> Orthophosphate + D-Fructose 1,6-bisphosphate (R00764, EC 2.7.1.90). Catalysed by ATP-dependent phosphofructokinase / diphosphate-dependent phosphofructokinase: pfkA3, pfkA1, pfkA2.
* D-Fructose 1,6-bisphosphate => D-Fructose 6-phosphate. D-Fructose 1,6-bisphosphate + H2O <=> D-Fructose 6-phosphate + Orthophosphate (R00762, EC 3.1.3.11). Catalysed by fructose-1,6-bisphosphatase II: SCAB_33521.
* alpha-D-Glucose 6-phosphate <=> beta-D-Fructose 6-phosphate (R02740, EC 5.3.1.9). Catalysed by glucose-6-phosphate isomerase: pgi2.
* D-Gluconic acid => 6-Phospho-D-gluconate. ATP + D-Gluconic acid <=> ADP + 6-Phospho-D-gluconate (R01737, EC 2.7.1.12). Catalysed by gluconokinase: SCAB_72951.
* D-Ribose <=> D-Ribose 5-phosphate. ATP + D-Ribose <=> ADP + D-Ribose 5-phosphate (R01051, EC 2.7.1.15). Catalysed by ribokinase: SCAB_58701, SCAB_13251.
* alpha-D-Ribose 1-phosphate <=> D-Ribose 5-phosphate (R01057, EC 5.4.2.2). Catalysed by phosphoglucomutase: pgm (SCAB_6461).
* 2-Deoxy-D-ribose 5-phosphate <=> D-Glyceraldehyde 3-phosphate. 2-Deoxy-D-ribose 5-phosphate <=> D-Glyceraldehyde 3-phosphate + Acetaldehyde (R01066, EC 4.1.2.4). Catalysed by deoxyribose-phosphate aldolase: SCAB_34741.
* Deoxyribose <=> 2-Deoxy-D-ribose 5-phosphate. 2-Deoxy-D-ribose 5-phosphate + ADP <=> Deoxyribose + ATP (R02750, EC 2.7.1.15). Catalysed by ribokinase: SCAB_58701, SCAB_13251.

## Compounds on the reference map, across all species
Pyruvate; D-Glucose; D-Fructose 6-phosphate; D-Ribose 5-phosphate; D-Glyceraldehyde 3-phosphate; 5-Phospho-alpha-D-ribose 1-diphosphate; D-Ribose; 3-Phospho-D-glycerate; D-Glucono-1,5-lactone; D-Ribulose 5-phosphate; 2-Dehydro-3-deoxy-D-gluconate; beta-D-Glucose; D-Xylulose 5-phosphate; D-Gluconic acid; D-Glycerate; D-Erythrose 4-phosphate; 6-Phospho-D-gluconate; D-Fructose 1,6-bisphosphate; D-Glyceraldehyde; alpha-D-Ribose 1-phosphate; 2-Phospho-D-glycerate; alpha-D-Glucose 6-phosphate; 2-Deoxy-D-ribose 1-phosphate; 2-Deoxy-D-ribose 5-phosphate; D-Ribose 1,5-bisphosphate; beta-D-Glucose 6-phosphate; D-Ribulose 1,5-bisphosphate; 6-Phospho-2-dehydro-D-gluconate; D-Glucono-1,5-lactone 6-phosphate; Deoxyribose; Sedoheptulose; 2-Amino-2-deoxy-D-gluconate; 2-Dehydro-3-deoxy-6-phospho-D-gluconate; Sedoheptulose 7-phosphate; D-arabino-Hex-3-ulose 6-phosphate; 2-Keto-D-gluconic acid; D-Glucosaminate-6-phosphate

## Modules complete in this genome
* Pentose phosphate pathway (Pentose phosphate cycle) (M00004)
* PRPP biosynthesis, ribose-5P => PRPP (M00005)
* Pentose phosphate pathway, oxidative phase, glucose-6P => ribulose-5P (M00006)
* Pentose phosphate pathway, non-oxidative phase, fructose-6P => ribose-5P (M00007)

## Related pathways
* Glycolysis / Gluconeogenesis; Pentose and glucuronate interconversions; Galactose metabolism; Purine metabolism; Pyrimidine metabolism; Histidine metabolism; Glyoxylate and dicarboxylate metabolism; Vitamin B6 metabolism
